Anaplerotic Reactions in Sporocytophaga myxococcoides DSM 11118
Subsystem of EMBL GEMs Sporocytophaga myxococcoides DSM 11118, a genome-scale metabolic model of Sporocytophaga myxococcoides DSM 11118. It holds 5 reactions and 6 genes.
The model file names no subsystems; reactions are grouped by the subsystem or pathway that their identifiers have in BiGG, VMH, KEGG or MetaCyc, so a group may be only a fragment of its pathway.

1. Malic enzyme (NADP) (ME2), EC 1.1.1.40
   L-Malate + Nicotinamide adenine dinucleotide phosphate => CO2 + Nicotinamide adenine dinucleotide phosphate - reduced + Pyruvate  (cytosol)
   Genes: WP_037576787.1

2. Inorganic diphosphatase (PPA), EC 3.6.1.1
   H2O + Diphosphate => H+ + 2 Phosphate  (cytosol)
   Genes: WP_028978912.1 or WP_028979342.1 or WP_028979875.1

3. Inorganic triphosphatase (PPA2), EC 3.6.1.25
   H2O + Inorganic triphosphate => H+ + Phosphate + Diphosphate  (cytosol)
   Genes: WP_028979342.1 or WP_028979875.1

4. Phosphoenolpyruvate carboxylase (PPC), EC 4.1.1.31
   CO2 + H2O + Phosphoenolpyruvate => H+ + Oxaloacetate + Phosphate  (cytosol)
   Genes: WP_028978431.1

5. Phosphoenolpyruvate carboxykinase (PPCK), EC 4.1.1.49
   ATP + Oxaloacetate => ADP + CO2 + Phosphoenolpyruvate  (cytosol)
   Genes: WP_028982356.1

Genes: WP_037576787.1, WP_028978912.1, WP_028979342.1, WP_028979875.1, WP_028978431.1, WP_028982356.1